IMP biosynthesis via salvage pathway in Streptomyces corchorusii

Class: Purine metabolism. Proteins placed by automatic annotation (unreviewed entries).

Sub-pathway: IMP from hypoxanthine
Step 1 of 1: hypoxanthine phosphoribosyltransferase (EC 2.4.2.8). Genes: AQJ11_15870 (A0A101QBL8)
  GMP + diphosphate = guanine + 5-phospho-alpha-D-ribose 1-diphosphate [RHEA:25424]
  IMP + diphosphate = hypoxanthine + 5-phospho-alpha-D-ribose 1-diphosphate [RHEA:17973]
